MapMan bin: Protein biosynthesis > aminoacyl-tRNA synthetase activities > tyrosine-tRNA ligase
Species: Eragrostis curvula
Database: MapMan bin assignment (PLAZA 5.0)
Identifier: 17.2.21
Parent bin: Protein biosynthesis > aminoacyl-tRNA synthetase activities

Genes assigned to this bin (7):
EJB05_06904, EJB05_19799, EJB05_26205, EJB05_26219, EJB05_49271, EJB05_52349, EJB05_54774
